Protein translocation > chloroplast > thylakoid membrane Sec1 translocation system
Salvia bowleyana, MapMan bin assignment (PLAZA 5.0)

Identifier: 23.1.5
Parent bin: Protein translocation > chloroplast
Child terms with annotated genes: Protein translocation > chloroplast > thylakoid membrane Sec1 translocation system > component SecY1 (2); Protein translocation > chloroplast > thylakoid membrane Sec1 translocation system > component SecE1 (1)

Protein translocation > chloroplast > thylakoid membrane Sec1 translocation system > component SecY1 (2):
SalBow6G0188 SalBow6G1082

Protein translocation > chloroplast > thylakoid membrane Sec1 translocation system > component SecE1 (1):
SalBow3G4464
